(S)-allantoin degradation in Pseudogymnoascus destructans 20631-21

Class: Nitrogen metabolism. Proteins placed by automatic annotation (unreviewed entries).

Sub-pathway: allantoate from (S)-allantoin
Step 1 of 1: allantoinase (EC 3.5.2.5). Genes: GMDG_05502 (L8FNG0)
  (S)-allantoin + H2O = allantoate + H(+) [RHEA:17029]
